One subsystem of EMBL GEMs Chryseobacterium zeae DSM 27623, a genome-scale metabolic model of Chryseobacterium zeae DSM 27623: 4 reactions and 2 genes.
The model file names no subsystems; reactions are grouped by the subsystem or pathway that their identifiers have in BiGG, VMH, KEGG or MetaCyc, so a group may be only a fragment of its pathway.

1. Arabinose reductase, EC 1.1.1.2, 1.1.1.21
   L-Arabinose + H+ + NADPH <=> NADP+ + L Arabinitol  (cytosol)
   Genes: WP_074234947.1

2. FORAMD, EC 3.5.1.49
   H2O + Formamide => Formate + Ammonium  (cytosol)

3. Alpha N arabinofuranosidase
   3 H2O + Alpha L Arabinan => 3 L-Arabinose  (extracellular space)
   Genes: WP_074235341.1

4. Methyl cis aconitase
   2-Methylcitrate <=> Methylisocitrate  (cytosol)

Genes: WP_074234947.1, WP_074235341.1

Subsystem: Carbohydrates and related molecules